Arginine and proline metabolism - Pyrobaculum calidifontis
KEGG pathway pcl00330
Organism: Pyrobaculum calidifontis (Prokaryotes > Archaea > Thermoproteota > Pyrobaculum)
Genes are placed on KEGG's reference pathway by orthology. The organism may not use every step.
Class: Metabolism > Amino acid metabolism

Polyamine biosynthesis, arginine => agmatine => putrescine => spermidine (module M00133, partly present):
1) L-Arginine => Agmatine. Reaction R00566. No gene is listed for this step.
2) Agmatine => Putrescine. Agmatine + H2O <=> Putrescine + Urea (R01157, EC 3.5.3.11). Catalysed by agmatinase: Pcal_1626.
3) New starting compound: S-Adenosyl-L-methionine => S-Adenosylmethioninamine. S-Adenosyl-L-methionine + H+ <=> S-Adenosylmethioninamine + CO2 (R00178, EC 4.1.1.50). Catalysed by S-adenosylmethionine decarboxylase: Pcal_0636, Pcal_0807.
4) S-Adenosylmethioninamine + Putrescine => Spermidine. S-Adenosylmethioninamine + Putrescine <=> 5'-Methylthioadenosine + Spermidine (R01920, EC 2.5.1.16). Catalysed by spermidine synthase: Pcal_0772.

Further reactions:
  (S)-1-Pyrroline-5-carboxylate <=> L-Proline. L-Proline + NADP+ <=> (S)-1-Pyrroline-5-carboxylate + NADPH + H+ (R01251, EC 1.5.1.2). Catalysed by pyrroline-5-carboxylate reductase: Pcal_0881.
  (S)-1-Pyrroline-5-carboxylate <=> L-Proline. L-Proline + NAD+ <=> (S)-1-Pyrroline-5-carboxylate + NADH + H+ (R01248, EC 1.5.1.2). Catalysed by pyrroline-5-carboxylate reductase: Pcal_0881.
  Creatinine <=> Creatine. Creatinine + H2O <=> Creatine (R01884, EC 3.5.2.10). Catalysed by creatinine amidohydrolase: Pcal_1124.
  N-Methylhydantoin <=> N-Carbamoylsarcosine. ATP + N-Methylhydantoin + 2 H2O <=> ADP + Orthophosphate + N-Carbamoylsarcosine (R03187, EC 3.5.2.14). Catalysed by N-methylhydantoinase A: Pcal_0425; N-methylhydantoinase B: Pcal_0424.
  L-1-Pyrroline-3-hydroxy-5-carboxylate => Hydroxyproline. Hydroxyproline + NAD+ <=> L-1-Pyrroline-3-hydroxy-5-carboxylate + NADH + H+ (R03291, EC 1.5.1.2). Catalysed by pyrroline-5-carboxylate reductase: Pcal_0881.
  L-1-Pyrroline-3-hydroxy-5-carboxylate => Hydroxyproline. Hydroxyproline + NADP+ <=> L-1-Pyrroline-3-hydroxy-5-carboxylate + NADPH + H+ (R03293, EC 1.5.1.2). Catalysed by pyrroline-5-carboxylate reductase: Pcal_0881.
  L-erythro-4-Hydroxyglutamate => (4R)-4-Hydroxy-2-oxoglutarate. L-erythro-4-Hydroxyglutamate + 2-Oxoglutarate <=> (4R)-4-Hydroxy-2-oxoglutarate + L-Glutamate (R05052, EC 2.6.1.1). Catalysed by aspartate aminotransferase: Pcal_0962, Pcal_0914.
  D-Proline => 1-Pyrroline-2-carboxylate. D-Proline + Acceptor <=> 1-Pyrroline-2-carboxylate + Reduced acceptor (R09496, EC 1.5.99.13). Catalysed by D-proline dehydrogenase: Pcal_0182.
